# KEGG_H/ACA_RIBONUCLEOPROTEIN_COMPLEX_SUBUNIT_4

Organism: Populus trichocarpa
Source: PlantGSEA

H/ACA ribonucleoprotein complex subunit 4

Genes (2):
- Potri.006G044100
- Potri.016G041200
